Organism: Thermovibrio ammonificans HB-1. Proteins placed by automatic annotation (unreviewed entries).

Sub-pathway: L-serine from 3-phospho-D-glycerate
Step 1 of 3: phosphoglycerate dehydrogenase (EC 1.1.1.95); 2-oxoglutarate reductase (EC 1.1.1.399). Genes: Theam_1510 (E8T4L3)
  (2R)-3-phosphoglycerate + NAD(+) = 3-phosphooxypyruvate + NADH + H(+) [RHEA:12641]
  (R)-2-hydroxyglutarate + NAD(+) = 2-oxoglutarate + NADH + H(+) [RHEA:49612]

Pathway: L-serine biosynthesis (amino-acid biosynthesis) in Thermovibrio ammonificans HB-1.
